Methionine Metabolism in Glycomyces tenuis DSM 44171
Subsystem of EMBL GEMs Glycomyces tenuis DSM 44171, a genome-scale metabolic model of Glycomyces tenuis DSM 44171. It holds 17 reactions and 10 genes.
The model file names no subsystems; reactions are grouped by the subsystem or pathway that their identifiers have in BiGG, VMH, KEGG or MetaCyc, so a group may be only a fragment of its pathway.

1. Homoserine O trans acetylase (HSERTA), EC 2.3.1.31
   Acetyl-CoA + L-Homoserine ⇌ CoA + O Acetyl L homoserine  (cytosol)

2. O acetylhomoserine  thiol  lyase (AHSERL2), EC 2.5.1.49
   Hydrogen sulfide + O Acetyl L homoserine → Acetate + H+ + L-Homocysteine  (cytosol)
   Genes: WP_026928565.1

3. Adenosylhomocysteinase (AHCi), EC 3.3.1.1
   S-Adenosyl-L-homocysteine + H2O ⇌ Adenosine + L-Homocysteine  (cytosol)
   Genes: WP_026930713.1

4. Cystathionine beta synthase (CYSTS), EC 4.2.1.22
   L-Homocysteine + L-Serine → L-Cystathionine + H2O  (cytosol)
   Genes: WP_026928774.1

5. Cystathionine b-lyase (CYSTL), EC 4.4.1.8
   L-Cystathionine + H2O → L-Homocysteine + Ammonium + Pyruvate  (cytosol)
   Genes: WP_081687709.1

6. Homocysteine S-methyltransferase (HCYSMT), EC 2.1.1.10
   S-Adenosyl-L-methionine + L-Homocysteine → S-Adenosyl-L-homocysteine + H+ + L-Methionine  (cytosol)
   Genes: WP_026929985.1

7. Methionine adenosyltransferase (METAT), EC 2.5.1.6
   ATP + H2O + L-Methionine → S-Adenosyl-L-methionine + Phosphate + Diphosphate  (cytosol)
   Genes: WP_026930516.1

8. Methionine g lyase (METGL), EC 4.4.1.11
   H2O + L-Methionine → 2-Oxobutanoate + Ammonium + Methanethiol  (cytosol)
   Genes: WP_026928565.1

9. Methionine oxidation (spontaneous) (METOX1s)
   Hydrogen peroxide + L-Methionine → H2O + L-Methionine Sulfoxide  (cytosol)
   Genes: none (spontaneous)

10. L-methionine-S-oxide reductase (METSOXR1), EC 1.8.4.14
   L-Methionine Sulfoxide + Reduced thioredoxin → H2O + L-Methionine + Oxidized thioredoxin  (cytosol)
   Genes: (WP_026928722.1 and WP_035697432.1) or (WP_026929651.1 and WP_035697432.1)

11. Methionine oxidation 2 (spontaneous) (METOX2s)
   Hydrogen peroxide + L-Methionine → H2O + L-methionine-R-sulfoxide  (cytosol)
   Genes: none (spontaneous)

12. L-methionine-R-sulfoxide reductase (METSOXR2), EC 1.8.4.14
   L-methionine-R-sulfoxide + Reduced thioredoxin → H2O + L-Methionine + Oxidized thioredoxin  (cytosol)
   Genes: WP_026931403.1

13. Metb1 (METB1), EC 2.5.1.48
   L-Cysteine + O Acetyl L homoserine → Acetate + L-Cystathionine + H+  (cytosol)
   Genes: WP_026928565.1

14. Homoserine O-succinyltransferase (HSST), EC 2.3.1.46
   L-Homoserine + Succinyl-CoA → CoA + O-Succinyl-L-homoserine  (cytosol)

15. O-succinylhomoserine lyase (L-cysteine) (SHSL1), EC 2.5.1.48
   L-Cysteine + O-Succinyl-L-homoserine → L-Cystathionine + H+ + Succinate  (cytosol)
   Genes: WP_026928565.1

16. O-succinylhomoserine lyase (H2S) (SHSL2r), EC 2.5.1.48
   Hydrogen sulfide + O-Succinyl-L-homoserine → H+ + L-Homocysteine + Succinate  (cytosol)
   Genes: WP_026928565.1

17. O succinylhomoserine lyase  elimination   reversible (SHSL4r), EC 4.2.99.9
   H2O + O-Succinyl-L-homoserine → 2-Oxobutanoate + H+ + Ammonium + Succinate  (cytosol)
   Genes: WP_026928565.1

Genes: WP_026930713.1, WP_026928565.1, WP_081687709.1, WP_026928774.1, WP_026929985.1, WP_026930516.1, WP_026928722.1, WP_035697432.1, WP_026929651.1, WP_026931403.1